RNA processing > ribonuclease activities > protein-only ribonuclease (RNase P)
Spirodela polyrhiza, MapMan bin assignment (PLAZA 5.0)

Identifier: 16.6.2
Parent bin: RNA processing > ribonuclease activities

Genes assigned to this bin (4):
- Spipo0G0006800
- Spipo0G0090800
- Spipo14G0018400
- Spipo27G0013200
